Pyruvate metabolism - Garra rufa (doctor fish)
KEGG pathway grf00620
Organism: Garra rufa (doctor fish) (Eukaryotes > Animals > Fishes > Cypriniformes)
Genes are placed on KEGG's reference pathway by orthology. The organism may not use every step.
Class: Metabolism > Carbohydrate metabolism

## Pyruvate oxidation, pyruvate => acetyl-CoA (module M00307, complete in this genome)
Step 1: Pyruvate + Thiamin diphosphate => 2-(alpha-Hydroxyethyl)thiamine diphosphate. Pyruvate + Thiamin diphosphate <=> 2-(alpha-Hydroxyethyl)thiamine diphosphate + CO2 (R00014, EC 1.2.4.1). Catalysed by pyruvate dehydrogenase E1 component subunit alpha: pdha1b (141300471), pdha1a (141335056); pyruvate dehydrogenase E1 component subunit beta: pdhb (141338501).
Step 2: 2-(alpha-Hydroxyethyl)thiamine diphosphate + Enzyme N6-(lipoyl)lysine <=> [Dihydrolipoyllysine-residue acetyltransferase] S-acetyldihydrolipoyllysine + Thiamin diphosphate (R03270, EC 1.2.4.1). Catalysed by pyruvate dehydrogenase E1 component subunit alpha: pdha1b, pdha1a; pyruvate dehydrogenase E1 component subunit beta: pdhb.
Step 3: [Dihydrolipoyllysine-residue acetyltransferase] S-acetyldihydrolipoyllysine <=> Acetyl-CoA + Enzyme N6-(dihydrolipoyl)lysine. Acetyl-CoA + Enzyme N6-(dihydrolipoyl)lysine <=> CoA + [Dihydrolipoyllysine-residue acetyltransferase] S-acetyldihydrolipoyllysine (R02569, EC 2.3.1.12). Catalysed by pyruvate dehydrogenase E2 component (dihydrolipoyllysine-residue acetyltransferase): dlat (141292376).
  Alternative to steps 1-3: Pyruvate => Acetyl-CoA. Pyruvate + CoA + NAD+ <=> Acetyl-CoA + CO2 + NADH + H+ (R00209, EC 1.2.1.104). Catalysed by pyruvate dehydrogenase E1 component subunit alpha: pdha1b, pdha1a; pyruvate dehydrogenase E1 component subunit beta: pdhb; dihydrolipoyl dehydrogenase: dld (141301513); pyruvate dehydrogenase E2 component (dihydrolipoyllysine-residue acetyltransferase): dlat.
Step 4: Enzyme N6-(dihydrolipoyl)lysine <=> Enzyme N6-(lipoyl)lysine. Enzyme N6-(dihydrolipoyl)lysine + NAD+ <=> Enzyme N6-(lipoyl)lysine + NADH + H+ (R07618, EC 1.8.1.4). Catalysed by dihydrolipoyl dehydrogenase: dld.

## Further reactions
  (S)-Malate <=> Pyruvate + CO2. (S)-Malate + NADP+ <=> Pyruvate + CO2 + NADPH + H+ (R00216, EC 1.1.1.40). Catalysed by malate dehydrogenase (oxaloacetate-decarboxylating)(NADP+): me3 (141340502), me1 (141342488).
  Oxaloacetate <=> (S)-Malate. (S)-Malate + NAD+ <=> Oxaloacetate + NADH + H+ (R00342, EC 1.1.1.37). Catalysed by malate dehydrogenase: 141295465, mdh1ab (141295496), mdh1aa (141337302); malate dehydrogenase: mdh2 (141299123).
  Phosphoenolpyruvate => Pyruvate. ATP + Pyruvate <=> ADP + Phosphoenolpyruvate (R00200, EC 2.7.1.40). Catalysed by pyruvate kinase: pkmb (141301566), pklr (141342426), 141345444, pkma (141346069).
  Acetyl phosphate => Acetate. Acetyl phosphate + H2O <=> Acetate + Orthophosphate (R00317, EC 3.6.1.7). Catalysed by acylphosphatase: acyp2 (141294241), acyp1 (141296174).
  Acetyl-CoA => Acetate. Acetyl-CoA + H2O <=> CoA + Acetate (R00227, EC 3.1.2.1). Catalysed by acetyl-CoA hydrolase: acot12 (141299354).
  Acetate <=> Acetyl adenylate. ATP + Acetate <=> Diphosphate + Acetyl adenylate (R00316, EC 6.2.1.1). Catalysed by acetyl-CoA synthetase: 141290832, 141343827.
  Acetyl adenylate <=> Acetyl-CoA. Acetyl adenylate + CoA <=> AMP + Acetyl-CoA (R00236, EC 6.2.1.1). Catalysed by acetyl-CoA synthetase: 141290832, 141343827.
  Acetyl-CoA => Acetoacetyl-CoA. 2 Acetyl-CoA <=> CoA + Acetoacetyl-CoA (R00238, EC 2.3.1.9). Catalysed by acetyl-CoA C-acetyltransferase: acat2 (141283186), acat1 (141299202).
  (S)-Malate <=> Pyruvate. (S)-Malate + NAD+ <=> Pyruvate + CO2 + NADH + H+ (R00214, EC 1.1.1.38). Catalysed by malate dehydrogenase (oxaloacetate-decarboxylating): me2 (141334584).
  Pyruvate => Oxaloacetate. ATP + Pyruvate + HCO3- <=> ADP + Orthophosphate + Oxaloacetate (R00344, EC 6.4.1.1). Catalysed by pyruvate carboxylase: pcxb (141330981).
  Acetyl-CoA => Malonyl-CoA. ATP + Acetyl-CoA + HCO3- <=> ADP + Orthophosphate + Malonyl-CoA (R00742, EC 6.4.1.2). Catalysed by acetyl-CoA carboxylase / biotin carboxylase 1: acaca (141334415).
  Phosphoenolpyruvate => Pyruvate. Nucleoside triphosphate + Pyruvate <=> NDP + Phosphoenolpyruvate (R02320, EC 2.7.1.40). Catalysed by pyruvate kinase: pkmb, pklr, 141345444, pkma.
  Oxaloacetate <=> Phosphoenolpyruvate. GTP + Oxaloacetate <=> GDP + Phosphoenolpyruvate + CO2 (R00431, EC 4.1.1.32). Catalysed by phosphoenolpyruvate carboxykinase (GTP): pck2 (141300436), pck1 (141346432).
  Oxaloacetate <=> Phosphoenolpyruvate. ITP + Oxaloacetate <=> IDP + Phosphoenolpyruvate + CO2 (R00726, EC 4.1.1.32). Catalysed by phosphoenolpyruvate carboxykinase (GTP): pck2, pck1.
  (S)-Malate <=> Fumarate. (S)-Malate <=> Fumarate + H2O (R01082, EC 4.2.1.2). Catalysed by fumarate hydratase, class II: fh (141297761).
  (S)-Lactate <=> Pyruvate. (S)-Lactate + NAD+ <=> Pyruvate + NADH + H+ (R00703, EC 1.1.1.27). Catalysed by L-lactate dehydrogenase: ldhbb (141301109), ldha (141301149), 141301250, ldhba (141333693).
  Ethanol <=> Acetaldehyde. Ethanol + NADP+ <=> Acetaldehyde + NADPH + H+ (R00746, EC 1.1.1.2). Catalysed by alcohol dehydrogenase (NADP+): akr1a1a (141334348), akr1a1b (141346969).
  Acetaldehyde <=> Acetate. Acetaldehyde + NAD+ + H2O <=> Acetate + NADH + H+ (R00710, EC 1.2.1.3). Catalysed by aldehyde dehydrogenase (NAD+): aldh3a2a (141284522), aldh3a1 (141284865), aldh3a2b (141292474), aldh2.2 (141334359), aldh16a1 (141335134); aldehyde dehydrogenase family 9 member A1: aldh9a1a.1 (141286771), aldh9a1b (141345033); aldehyde dehydrogenase family 7 member A1: aldh7a1 (141299691).
  Ethanol <=> Acetaldehyde. Ethanol + NAD+ <=> Acetaldehyde + NADH + H+ (R00754, EC 1.1.1.1). Catalysed by S-(hydroxymethyl)glutathione dehydrogenase / alcohol dehydrogenase: adh8b (141325435).
  (R)-S-Lactoylglutathione => (R)-Lactate. (R)-S-Lactoylglutathione + H2O <=> Glutathione + (R)-Lactate (R01736, EC 3.1.2.6). Catalysed by hydroxyacylglutathione hydrolase: hagh (141324958).
  (R)-Lactaldehyde <=> Methylglyoxal. (R)-Lactaldehyde + NAD+ <=> Methylglyoxal + NADH + H+ (R02527, EC 1.1.1.79). Catalysed by glyoxylate/hydroxypyruvate reductase: grhpra (141288744), grhprb (141336384).
  (R)-S-Lactoylglutathione <=> Methylglyoxal. (R)-S-Lactoylglutathione <=> Glutathione + Methylglyoxal (R02530, EC 4.4.1.5). Catalysed by lactoylglutathione lyase: glo1 (141326141).

## Modules complete in this genome
  Pyruvate oxidation, pyruvate => acetyl-CoA (M00307)
